L-isoleucine biosynthesis in Saliterribacillus persicus

Class: Amino-acid biosynthesis. Proteins placed by automatic annotation (unreviewed entries).

Sub-pathway: 2-oxobutanoate from L-threonine
Step 1 of 1: threonine ammonia-lyase (EC 4.3.1.19). Genes: ilvA (DFR57_11632, A0A368X731)
  L-threonine = 2-oxobutanoate + NH4(+) [RHEA:22108]

Sub-pathway: L-isoleucine from 2-oxobutanoate
Step 1 of 4: acetolactate synthase (EC 2.2.1.6). Genes: DFR57_10543 (A0A368XUW4), DFR57_10544 (A0A368XV58), DFR57_101409 (A0A368YBA9)
  2 pyruvate + H(+) = (2S)-2-acetolactate + CO2 [RHEA:25249]
Step 2 of 4: ketol-acid reductoisomerase (NADP(+)) (EC 1.1.1.86); ketol-acid reductoisomerase [NAD(P)(+)] (EC 1.1.1.383). Genes: ilvC (DFR57_10545, A0A368XV78)
  (2R)-2,3-dihydroxy-3-methylbutanoate + NADP(+) = (2S)-2-acetolactate + NADPH + H(+) [RHEA:22068]
  (2R,3R)-2,3-dihydroxy-3-methylpentanoate + NADP(+) = (S)-2-ethyl-2-hydroxy-3-oxobutanoate + NADPH + H(+) [RHEA:13493]
Step 3 of 4: dihydroxy-acid dehydratase (EC 4.2.1.9). Genes: ilvD (DFR57_104128, A0A368XYG2)
  (2R,3R)-2,3-dihydroxy-3-methylpentanoate = (S)-3-methyl-2-oxopentanoate + H2O [RHEA:27694]
  (2R)-2,3-dihydroxy-3-methylbutanoate = 3-methyl-2-oxobutanoate + H2O [RHEA:24809]
Step 4 of 4: branched-chain-amino-acid transaminase (EC 2.6.1.42). Genes: DFR57_11637 (A0A368X9T0)
  L-valine + 2-oxoglutarate = 3-methyl-2-oxobutanoate + L-glutamate [RHEA:24813]
  L-leucine + 2-oxoglutarate = 4-methyl-2-oxopentanoate + L-glutamate [RHEA:18321]
  L-isoleucine + 2-oxoglutarate = (S)-3-methyl-2-oxopentanoate + L-glutamate [RHEA:24801]
